Organism: Marinicauda pacifica. Proteins placed by automatic annotation (unreviewed entries).

Sub-pathway: malonyl-CoA from acetyl-CoA
Step 1 of 1: biotin carboxylase (EC 6.3.4.14). Genes: accC (E5162_03605, A0A4S2HEQ7)
  N(6)-biotinyl-L-lysyl-[protein] + hydrogencarbonate + ATP = N(6)-carboxybiotinyl-L-lysyl-[protein] + ADP + phosphate + H(+) [RHEA:13501]
Step 1 of 1: acetyl-CoA carboxytransferase (EC 2.1.3.15). Genes: accA (E5162_10210, A0A4S2H8L1), accD (E5162_11730, A0A4S2H9R5)
  N(6)-carboxybiotinyl-L-lysyl-[protein] + acetyl-CoA = N(6)-biotinyl-L-lysyl-[protein] + malonyl-CoA [RHEA:54728]

Pathway: malonyl-CoA biosynthesis (lipid metabolism) in Marinicauda pacifica.
